Molybdopterin biosynthesis in Desulforamulus ruminis DSM 2154

Genome GCF_000215085.1 (Clostridia); 10 of 12 orthologous groups present.

- ModA, ABC-type molybdate transport system, periplasmic component (COG0725): DESRU_RS02720 (WP_013840597.1, 267 aa), DESRU_RS02940 (WP_013840640.1, 271 aa), DESRU_RS10315 (WP_013842052.1, 275 aa)
- ModB, ABC-type molybdate transport system, permease component (COG4149): DESRU_RS02725 (WP_013840598.1, 223 aa)
- MoaA, GTP 3',8-cyclase MoaA (COG2896; EC 4.1.99.22): DESRU_RS07085 (WP_013841434.1, 325 aa)
  GTP + AH2 + S-adenosyl-L-methionine = (8S)-3',8-cyclo-7,8-dihydroguanosine 5'-triphosphate + 5'-deoxyadenosine + L-methionine + A + H(+)
- MoaC, Molybdenum cofactor biosynthesis enzyme MoaC (COG0315; EC 4.6.1.17): DESRU_RS07090 (WP_013841435.1, 165 aa)
  (8S)-3',8-cyclo-7,8-dihydroguanosine 5'-triphosphate = cyclic pyranopterin phosphate + diphosphate
- MoaD, Molybdopterin synthase sulfur carrier subunit MoaD (COG1977; EC 2.8.1.12): DESRU_RS07070 (WP_013841431.1, 78 aa)
  2 [molybdopterin-synthase sulfur-carrier protein]-C-terminal-Gly-aminoethanethioate + cyclic pyranopterin phosphate + H2O = molybdopterin + 2 [molybdopterin-synthase sulfur-carrier protein]-C-terminal Gly-Gly + 2 H(+)
- MobA, Molybdopterin-guanine dinucleotide biosynthesis protein A (COG0746; EC 2.7.7.77): DESRU_RS15240 (WP_013842977.1, 199 aa)
  Mo-molybdopterin + GTP + H(+) = Mo-molybdopterin guanine dinucleotide + diphosphate
- MobB, Molybdopterin-guanine dinucleotide biosynthesis adapter protein (COG1763): DESRU_RS02160 (WP_013840486.1, 179 aa), DESRU_RS07100 (WP_013841437.1, 428 aa)
- ThiF, Molybdopterin biosynthesis adenylyltransferase (COG0476; EC 2.7.7.80): DESRU_RS07100 (WP_013841437.1, 428 aa)
  [molybdopterin-synthase sulfur-carrier protein]-C-terminal Gly-Gly + ATP + H(+) = [molybdopterin-synthase sulfur-carrier protein]-C-terminal Gly-Gly-AMP + diphosphate
- MoeA, Molybdopterin Mo-transferase (COG0303; EC 2.10.1.1): DESRU_RS02155 (WP_013840485.1, 410 aa), DESRU_RS02645 (WP_013840582.1, 341 aa), DESRU_RS03830 (WP_013840809.1, 408 aa), DESRU_RS03835 (WP_013840810.1, 644 aa)
  adenylyl-molybdopterin + molybdate = Mo-molybdopterin + AMP + H(+)
- MoaB, Molybdopterin adenylyltransferase MoaB/MogA (COG0521; EC 2.7.7.75): DESRU_RS03850 (WP_041275565.1, 162 aa)
  molybdopterin + ATP + H(+) = adenylyl-molybdopterin + diphosphate
Not found in this genome: ModC (COG4148), MoaE (COG0314)
